A KEGG organism pathway
Organism: Methanonatronarchaeum sp. AMET-Sl (Prokaryotes > Archaea > Methanobacteriota > Methanonatronarchaeum)
Projected from a reference pathway through KEGG orthologs, so not all of it need apply to this organism.

## Interactions and regulation (reference wiring, genes placed by orthology)
Key: -> activation, -| inhibition, => induced expression, =| repressed expression, --- binding, -+- dissociation, ..> indirect effect, -/- lost interaction, ... state change.
QEN48_06800 [moaD]/QEN48_04700 [moaD] --- QEN48_03430 [moeB]
QEN48_06800 [moaD]/QEN48_04700 [moaD] -> QEN48_03395 [MOCS2B]
QEN48_04030 [iscS] -> QEN48_03430 [moeB]
QEN48_04030 [iscS] -> thiI

## Genes
QEN48_04030: cysteine desulfurase family protein [K04487; EC 2.8.1.7]
QEN48_03395: molybdopterin synthase [K03635; EC 2.8.1.12]
moaA (QEN48_03250): GTP 3',8-cyclase MoaA [K03639; EC 4.1.99.22]
QEN48_06800: MoaD/ThiS family protein [K03636]
QEN48_04700: MoaD family protein [K03636]
QEN48_03430: HesA/MoeB/ThiF family protein [K21029; EC 2.7.7.80]
moaC (QEN48_06785): cyclic pyranopterin monophosphate synthase MoaC [K03637; EC 4.6.1.17]
QEN48_06790: MogA/MoaB family molybdenum cofactor biosynthesis protein [K03638; EC 2.7.7.75]
thiI (QEN48_03855): tRNA 4-thiouridine(8) synthase ThiI [K03151; EC 2.8.1.4]
QEN48_07445: MoaD/ThiS family protein [K03154]

Name of this pathway: Sulfur relay system - Methanonatronarchaeum sp. AMET-Sl
KEGG pathway meae04122
Class: Genetic Information Processing > Folding, sorting and degradation
